EMBL GEMs Conchiformibius kuhniae DSM 17694: genome-scale metabolic model of Conchiformibius kuhniae DSM 17694
Built automatically with CarveMe from the RefSeq genome (Machado et al. 2018, PMID 30192979).

The model has 1408 reactions, 1062 metabolites and 535 genes. Metabolites by compartment: cytosol 707, periplasm 203, extracellular space 152.
The model file names no subsystems; reactions are grouped by the subsystem or pathway that their identifiers have in BiGG, VMH, KEGG or MetaCyc, so a group may be only a fragment of its pathway.

Subsystems (reactions, genes):
- Exchange and demand reactions: 154, 0
- Glycerophospholipid metabolism: 122, 20
- Cell Envelope Biosynthesis: 115, 33
- Cofactor and Prosthetic Group Biosynthesis: 103, 87
- Transport, Inner Membrane: 100, 34
- Transport, Outer Membrane Porin: 81, 2
- Nucleotide Salvage Pathway: 80, 32
- Alternate Carbon Metabolism: 47, 26
- Transport: 43, 35
- Lipopolysaccharide Biosynthesis / Recycling: 42, 27
- Transport, extracellular: 34, 17
- Membrane Lipid Metabolism: 31, 14
- Murein Recycling: 30, 25
- Inorganic Ion Transport and Metabolism: 29, 13
- Arginine and proline metabolism: 25, 22
- Transport, Outer Membrane: 24, 6
- Purine and Pyrimidine Biosynthesis: 21, 18
- Methionine Metabolism: 20, 9
- Tyrosine, Tryptophan, and Phenylalanine Metabolism: 19, 20
- Glycolysis / Gluconeogenesis: 18, 24
- Valine, leucine, and isoleucine metabolism: 16, 12
- Histidine metabolism: 14, 15
- Threonine and Lysine Metabolism: 12, 13
- Pentose phosphate pathway: 12, 9
- Murein Biosynthesis: 12, 6
- Oxidative Phosphorylation: 11, 12
- PHAs Metabolism: 10, 1
- Citric Acid Cycle: 10, 13
- Cysteine Metabolism: 10, 12
- Glycine and Serine Metabolism: 10, 9
- Reactions with no subsystem: 10, 6
- Folate Metabolism: 10, 12
- Pyruvate metabolism: 7, 7
- Aromatic Compound degradation: 7, 0
- Tyrosine metabolism: 6, 4
- Vitamins and Cofactor Biosynthesis: 6, 4
- Alanine and Aspartate Metabolism: 6, 6
- Energy Metabolism: 6, 2
- Fatty Acid Metabolism: 6, 0
- Anaplerotic Reactions: 6, 7
- Glutamate metabolism: 5, 4
- Methylglyoxal Metabolism: 5, 2
- Aromatic Compounds Degradation, B Ketoadipate pathway: 4, 0
- 4 hydroxyphenylacetate catabolism: 4, 3
- Central Metabolism: 3, 3
- Glyoxylate and dicarboxylate metabolism: 3, 3
- Nitrogen metabolism: 3, 1
- Glycine, serine, alanine, and threonine metabolism: 3, 2
- Lipids: 2, 0
- Nucleotides and nucleic acids: 2, 1
- TCA cycle: 2, 3
- Sulfur metabolism: 2, 1
- Glycine, serine and threonine metabolism: 2, 2
- Aromatic Compounds Degradation, Toluene Pathway: 2, 1
- Other Amino Acid Metabolism: 2, 3
- Folate biosynthesis: 2, 1
- Riboflavin metabolism: 2, 3
- Glutathione metabolism: 2, 1
- Biomass and maintenance functions: 2, 4
- Gluconeogenesis: 2, 2
- Respiration: 2, 2
- Pentose and glucuronate interconversions: 2, 1
- Amino acids and related molecules: 2, 1
- Benzoate degradation: 1, 1
- Urea cycle and metabolism of amino groups: 1, 1
- Aminosugars metabolism: 1, 0
- Nucleotides: 1, 0
- Thiamine metabolism: 1, 0
- Purine metabolism (De novo): 1, 2
- Alternate Carbon and Nitrogen source, Amines and Polyamines Metabolism: 1, 1
- Pyrimidine metabolism: 1, 1
- Fructose and mannose metabolism: 1, 0
- Phosphate and sulfur: 1, 0
- Membrane bioenergetics: 1, 1
- Carbohydrates and related molecules: 1, 0
- Glycerolipid metabolism: 1, 1
- Butanoate metabolism: 1, 1
- Polyprenyl Metabolism: 1, 1
- Inositol phosphate metabolism: 1, 0
- NAD Metabolism: 1, 1
- Other: 1, 0
- Amino Acid Metabolism: 1, 1
- Aromatic Acid Breakdown: 1, 0
- Alanine, aspartate and glutamate metabolism: 1, 1
- Oxidoreduction of electron transfer metabolites: 1, 1
- Cofactor and Prosthetic Group Metabolism: 1, 2

Biomass reaction Biomass reaction: 0.000215957 10-Formyltetrahydrofolate + 0.497466 L-Alanine + 0.000215957 S-Adenosyl-L-methionine + 0.286451 L-Arginine + 0.233442 L-Asparagine + 0.233442 L-Aspartate + 52.4155 ATP + 0.00504062 Calcium + 0.00504062 Chloride + 0.000557809 Coenzyme A + 9.68419e-05 Co2+ + 0.129292 CTP + 0.000686609 Cu2+ + 0.0886878 L-Cysteine + 0.0253397 DATP + 0.0261638 DCTP + 0.0261638 DGTP + 0.0253397 DTTP + 0.000215957 Flavin adenine dinucleotide oxidized + 0.00650293 Fe2+ + 0.00756142 Fe3+ + 0.254849 L-Glutamine + 0.254849 L-Glutamate + 0.59329 Glycine + 0.208303 GTP + 47.0666 H2O + 0.0917461 L-Histidine + 0.281354 L-Isoleucine + 0.189029 Potassium + 0.436303 L-Leucine + 0.332324 L-Lysine + 0.148832 L-Methionine + 0.00840103 Magnesium + 0.000215957 5,10-Methylenetetrahydrofolate + 0.000669178 Mn2+ + 9.68419e-05 Menaquinol 8 + 0.00177318 Nicotinamide adenine dinucleotide + 0.000432883 Nicotinamide adenine dinucleotide phosphate + 0.179414 L-Phenylalanine + 0.214074 L-Proline + 0.000215957 Pyridoxal 5'-phosphate + 0.000215957 Riboflavin + 0.208977 L-Serine + 0.004201 Sulfate + 0.000215957 5,6,7,8-Tetrahydrofolate + 0.000215957 Thiamine diphosphate + 0.245675 L-Threonine + 0.0550478 L-Tryptophan + 0.133541 L-Tyrosine + 0.0968419 Undecaprenyl-diphospho-N-acetylmuramoyl-(N-acetylglucosamine)-L-ala-D-glu-meso-2,6-diaminopimeloyl-D-ala-D-ala + 0.139553 UTP + 0.409798 L-Valine + 0.000330231 Zinc => 52.2462 ADP + 52.2462 H+ + 52.242 Phosphate + 0.749462 Diphosphate